Malonyl-CoA biosynthesis in Primorskyibacter sedentarius

Class: Lipid metabolism. Proteins placed by automatic annotation (unreviewed entries).

Sub-pathway: malonyl-CoA from acetyl-CoA
Step 1 of 1: biotin carboxylase (EC 6.3.4.14). Genes: EDD52_101320 (A0A4R3JPE3)
  N(6)-biotinyl-L-lysyl-[protein] + hydrogencarbonate + ATP = N(6)-carboxybiotinyl-L-lysyl-[protein] + ADP + phosphate + H(+) [RHEA:13501]
Step 1 of 1: acetyl-CoA carboxytransferase (EC 2.1.3.15). Genes: accA (EDD52_11315, A0A4R3J5Y0), accD (EDD52_104132, A0A4R3JJ63)
  N(6)-carboxybiotinyl-L-lysyl-[protein] + acetyl-CoA = N(6)-biotinyl-L-lysyl-[protein] + malonyl-CoA [RHEA:54728]
